Na+-translocating Fd:NADH oxidoreductase in Janthinobacterium Marseille

Genome GCF_000013625.1 (Betaproteobacteria); 1 of 6 orthologous groups present.

- RnfB, Na+-translocating ferredoxin:NAD+ oxidoreductase RNF, RnfB subunit (COG2878; EC 7.2.1.2): MMA_RS03730 (WP_012078581.1, 233 aa)
Not found in this genome: RnfA (COG4657), RnfC (COG4656), RnfD (COG4658), RnfE (COG4660), RnfG (COG4659)
